L-lysine degradation via saccharopine pathway in Acanthocheilonema viteae

Class: Amino-acid degradation. Proteins placed by automatic annotation (unreviewed entries).

Other members. Genes: NAV_LOCUS2092 (A0A498SB21)
